IMP biosynthesis via salvage pathway in Haloferula luteola

Class: Purine metabolism. Proteins placed by automatic annotation (unreviewed entries).

Sub-pathway: IMP from hypoxanthine
Step 1 of 1: hypoxanthine phosphoribosyltransferase (EC 2.4.2.8). Genes: HNR46_002437 (A0A840V9D1)
  IMP + diphosphate = hypoxanthine + 5-phospho-alpha-D-ribose 1-diphosphate [RHEA:17973]
  GMP + diphosphate = guanine + 5-phospho-alpha-D-ribose 1-diphosphate [RHEA:25424]
